Organism: Capsicum annuum
Source: MapMan bin assignment (PLAZA 5.0)

Genes assigned to this bin (1):
- CAN.G610.51

MapMan bin: RNA biosynthesis > transcriptional regulation > transcriptional repression > PPD-KIX repressor complex > component KIX
Identifier: 15.5.51.7.2
Parent bin: RNA biosynthesis > transcriptional regulation > transcriptional repression > PPD-KIX repressor complex
